Organism: Acer truncatum
Source: MapMan bin assignment (PLAZA 5.0)

Membrane fusogen (1):
Atru.chr9.1551

Factor (1):
Atru.chr8.173

Adhesion factor (1):
Atru.chr4.2893

Interaction factor (6):
Atru.chr13.2075, Atru.chr8.1692, Atru.chr13.2076, Atru.chr6.3152, Atru.chr4.618, Atru.chr4.617

MapMan bin: Cell cycle organisation > germline development > gamete fusion
Identifier: 13.7.2
Parent bin: Cell cycle organisation > germline development
Child terms with annotated genes: Cell cycle organisation > germline development > gamete fusion > gamete membrane fusogen (HAP2) (1); Cell cycle organisation > germline development > gamete fusion > gamete fusion factor (DMP8-9) (1); Cell cycle organisation > germline development > gamete fusion > gamete adhesion factor (GEX2) (1); Cell cycle organisation > germline development > gamete fusion > gamete interaction factor (EC1) (6)
